Organism: Mycena indigotica. Proteins placed by automatic annotation (unreviewed entries).

Sub-pathway: 4-aminobenzoate from chorismate
Step 1 of 2: aminodeoxychorismate synthase (EC 2.6.1.85). Genes: MIND_00498600 (A0A8H6SVN9)
  chorismate + L-glutamine = 4-amino-4-deoxychorismate + L-glutamate [RHEA:11672]

Sub-pathway: 7,8-dihydrofolate from 2-amino-4-hydroxy-6-hydroxymethyl-7,8-dihydropteridine diphosphate and 4-aminobenzoate
Step 1 of 2: dihydropteroate synthase (EC 2.5.1.15); 2-amino-4-hydroxy-6-hydroxymethyldihydropteridine diphosphokinase (EC 2.7.6.3). Genes: MIND_01185300 (A0A8H6VWM5)
  (7,8-dihydropterin-6-yl)methyl diphosphate + 4-aminobenzoate = 7,8-dihydropteroate + diphosphate [RHEA:19949]
  6-hydroxymethyl-7,8-dihydropterin + ATP = (7,8-dihydropterin-6-yl)methyl diphosphate + AMP + H(+) [RHEA:11412]

Not placed at a step:
Other members. Genes: MIND_00483300 (A0A8H6SX63)

Pathway: tetrahydrofolate biosynthesis (cofactor biosynthesis) in Mycena indigotica.
